Pathway: RNA degradation - Mycolicibacter heraklionensis
KEGG pathway mher03018
Organism: Mycolicibacter heraklionensis (Prokaryotes > Bacteria > Actinomycetota > Mycolicibacter)
Derived from the reference map by orthology, which does not show that the pathway is active here.
Class: Genetic Information Processing > Folding, sorting and degradation

The correct processing, quality control and turnover of cellular RNA molecules are critical to many aspects in the expression of genetic information. In eukaryotes, two major pathways of mRNA decay exist and both pathways are initiated by poly(A) shortening of the mRNA. In the 5' to 3' pathway, this is followed by decapping which then permits the 5' to 3' exonucleolytic degradation of transcripts. In the 3' to 5' pathway, the exosome, a large multisubunit complex, plays a key role. The exosome exists in archaeal cells, too. In bacteria, endoribonuclease E, a key enzyme involved in RNA decay and processing, organizes a protein complex called degradosome. RNase E or R interacts with the phosphate-dependent exoribonuclease polynucleotide phosphorylase, DEAD-box helicases, and additional factors in the RNA-degrading complex.

## Genes
* K3U94_08025: Rne/Rng family ribonuclease [K08300; EC 3.1.26.12]
* eno (K3U94_05510): phosphopyruvate hydratase [K01689; EC 4.2.1.11]
* eno (K3U94_14965): phosphopyruvate hydratase [K01689; EC 4.2.1.11]
* K3U94_14430: polyribonucleotide nucleotidyltransferase [K00962; EC 2.7.7.8]
* K3U94_06755: DEAD/DEAH box helicase [K05592; EC 5.6.2.7]
* K3U94_20770: RecQ family ATP-dependent DNA helicase [K03654; EC 5.6.2.4]
* rho (K3U94_07265): transcription termination factor Rho [K03628]
* K3U94_14110: ribonuclease J [K12574; EC 3.1.-.-]
* dnaK (K3U94_01980): molecular chaperone DnaK [K04043]
* groL (K3U94_02495): chaperonin GroEL [K04077; EC 5.6.1.7]
* groL (K3U94_18225): chaperonin GroEL [K04077; EC 5.6.1.7]
* K3U94_15370: RNA degradosome polyphosphate kinase [K00937; EC 2.7.4.1]
* ppk2 (K3U94_16870): polyphosphate kinase 2 [K22468; EC 2.7.4.34]
* K3U94_23320: CCA tRNA nucleotidyltransferase [K00970; EC 2.7.7.19]
